Pentose and glucuronate interconversion in Sphingomonas panacis

Class: Carbohydrate metabolism. Proteins placed by automatic annotation (unreviewed entries).

Member: mannonate dehydratase (EC 4.2.1.8). Genes: AWL63_08055 (A0A1B3Z908), uxuA (AWL63_15075, A0A1B3ZCD1), uxuA (AWL63_14480, A0A1B3ZHB8)
  D-mannonate = 2-dehydro-3-deoxy-D-gluconate + H2O [RHEA:20097]
Member: glucuronate isomerase (EC 5.3.1.12). Genes: uxaC (AWL63_06020, A0A1B3Z837)
  aldehydo-D-galacturonate = keto-D-tagaturonate [RHEA:27702]
  D-glucuronate = D-fructuronate [RHEA:13049]
